Pathway: Tyrosine metabolism - Deefgea tanakiae
KEGG pathway dtk00350
Organism: Deefgea tanakiae (Prokaryotes > Bacteria > Betaproteobacteria > Deefgea)
Derived from the reference map by orthology, which does not show that the pathway is active here.
Class: Metabolism > Amino acid metabolism

Reactions:
L-Tyrosine <=> 3-(4-Hydroxyphenyl)pyruvate. L-Tyrosine + 2-Oxoglutarate <=> 3-(4-Hydroxyphenyl)pyruvate + L-Glutamate (R00734, EC 2.6.1.57, 2.6.1.9). Catalysed by histidinol-phosphate aminotransferase: hisC (K4H28_01395), hisC (K4H28_09135); aromatic-amino-acid transaminase: K4H28_11860.
Succinate semialdehyde => Succinate. Succinate semialdehyde + NAD+ + H2O <=> Succinate + NADH + H+ (R00713, EC 1.2.1.16). Catalysed by succinate-semialdehyde dehydrogenase / glutarate-semialdehyde dehydrogenase: K4H28_03710.
Succinate semialdehyde => Succinate. Succinate semialdehyde + NADP+ + H2O <=> Succinate + NADPH + H+ (R00714, EC 1.2.1.16, 1.2.1.79). Catalysed by succinate-semialdehyde dehydrogenase / glutarate-semialdehyde dehydrogenase: K4H28_03710.
3,4-Dihydroxyphenylethyleneglycol <=> 3,4-Dihydroxymandelaldehyde. 3,4-Dihydroxyphenylethyleneglycol + NAD+ <=> 3,4-Dihydroxymandelaldehyde + NADH + H+ (R04880, EC 1.1.1.1). Catalysed by acetaldehyde dehydrogenase / alcohol dehydrogenase: adhE (K4H28_06510); alcohol dehydrogenase: yiaY (K4H28_03105).
